Molybdopterin biosynthesis in Aureibaculum algae

Class: Cofactor biosynthesis. Proteins placed by automatic annotation (unreviewed entries).

Member: molybdopterin molybdotransferase (EC 2.10.1.1). Genes: FF125_00710 (A0A5B7TL65)
  adenylyl-molybdopterin + molybdate = Mo-molybdopterin + AMP + H(+) [RHEA:35047]
Member: GTP 3',8-cyclase (EC 4.1.99.22). Genes: moaA (FF125_00705, A0A5B7TP79)
  GTP + AH2 + S-adenosyl-L-methionine = (8S)-3',8-cyclo-7,8-dihydroguanosine 5'-triphosphate + 5'-deoxyadenosine + L-methionine + A + H(+) [RHEA:49576]
Other members. Genes: moaD (FF125_00760, A0A5B7TL73), moaC (FF125_00715, A0A5B7TPF6)
